Ube3d
Organism: Mus musculus (translated from human by orthology)
Evidence: text mining, prediction, high-throughput screens or automatic expansion of pathway diagrams; not curated as such by hand
Identifier: Q8BX13
Protein name: E3 ubiquitin-protein ligase E3D

Text-mined or predicted regulation:
1. E2f4 (Transcription factor E2F4) regulates transcription of Ube3d [HTRIdb, PAZAR, DoRothEA confidence D; PMID 17531812]
2. Foxa1 (Hepatocyte nuclear factor 3-alpha) regulates transcription of Ube3d [PAZAR, DoRothEA confidence D; PMID 21572391]
3. Transcription factors without a cited paper, each regulates transcription of Ube3d: Ctcf [ENCODE-proximal, HOCOMOCO, JASPAR, PAZAR, DoRothEA confidence C]; Egr1, Esr1, Ets1, Fos, Gata2, Gata3, Hnf4a, Mitf, Prdm14, Sox2, Stat1, Tfap2c [PAZAR, DoRothEA confidence D]; Fosl1, Mafg, Nfe2l1, Tead2, Zfp644 [ReMap, DoRothEA confidence D]; Runx1 [JASPAR, PAZAR, DoRothEA confidence C]